Pyruvate metabolism - Leucobacter insecticola
KEGG pathway lins00620
Organism: Leucobacter insecticola (Prokaryotes > Bacteria > Actinomycetota > Leucobacter)
Genes are placed on KEGG's reference pathway by orthology. The organism may not use every step.
Class: Metabolism > Carbohydrate metabolism

[Phosphate acetyltransferase-acetate kinase pathway, acetyl-CoA => acetate (module M00579, complete in this genome)]
1. Acetyl-CoA <=> Acetyl phosphate. Acetyl-CoA + Orthophosphate <=> CoA + Acetyl phosphate (R00230, EC 2.3.1.8). Catalysed by phosphate acetyltransferase: pta (G7067_00765).
2. Acetyl phosphate <=> Acetate. ATP + Acetate <=> ADP + Acetyl phosphate (R00315, EC 2.7.2.1). Catalysed by acetate kinase: G7067_00760.

[Further reactions]
* [Dihydrolipoyllysine-residue acetyltransferase] S-acetyldihydrolipoyllysine <=> Acetyl-CoA + Enzyme N6-(dihydrolipoyl)lysine. Acetyl-CoA + Enzyme N6-(dihydrolipoyl)lysine <=> CoA + [Dihydrolipoyllysine-residue acetyltransferase] S-acetyldihydrolipoyllysine (R02569, EC 2.3.1.12). Catalysed by pyruvate dehydrogenase E2 component (dihydrolipoyllysine-residue acetyltransferase): G7067_01090, sucB (G7067_09390).
* Enzyme N6-(dihydrolipoyl)lysine <=> Enzyme N6-(lipoyl)lysine. Enzyme N6-(dihydrolipoyl)lysine + NAD+ <=> Enzyme N6-(lipoyl)lysine + NADH + H+ (R07618, EC 1.8.1.4). Catalysed by dihydrolipoyl dehydrogenase: lpdA (G7067_09385).
* Phosphoenolpyruvate => Pyruvate. ATP + Pyruvate <=> ADP + Phosphoenolpyruvate (R00200, EC 2.7.1.40). Catalysed by pyruvate kinase: pyk (G7067_08305).
* Acetate <=> Acetyl adenylate. ATP + Acetate <=> Diphosphate + Acetyl adenylate (R00316, EC 6.2.1.1). Catalysed by acetyl-CoA synthetase: acs (G7067_00680), G7067_03775, acs (G7067_07625).
* Acetyl adenylate <=> Acetyl-CoA. Acetyl adenylate + CoA <=> AMP + Acetyl-CoA (R00236, EC 6.2.1.1). Catalysed by acetyl-CoA synthetase: acs, G7067_03775.
* Acetyl-CoA => Acetoacetyl-CoA. 2 Acetyl-CoA <=> CoA + Acetoacetyl-CoA (R00238, EC 2.3.1.9). Catalysed by acetyl-CoA C-acetyltransferase: G7067_01765.
* Acetyl-CoA => (S)-Malate. (S)-Malate + CoA <=> Acetyl-CoA + H2O + Glyoxylate (R00472, EC 2.3.3.9). Catalysed by malate synthase: aceB (G7067_07935).
* Pyruvate => Oxaloacetate. ATP + Pyruvate + HCO3- <=> ADP + Orthophosphate + Oxaloacetate (R00344, EC 6.4.1.1). Catalysed by pyruvate carboxylase: G7067_07980.
* Acetyl-CoA => Malonyl-CoA. ATP + Acetyl-CoA + HCO3- <=> ADP + Orthophosphate + Malonyl-CoA (R00742, EC 6.4.1.2). Catalysed by acetyl-CoA carboxylase biotin carboxyl carrier protein: G7067_02240; acetyl-CoA/propionyl-CoA/long-chain acyl-CoA carboxylase, biotin carboxylase, biotin carboxyl carrier protein: G7067_01155.
* Acetyl-CoA => alpha-Isopropylmalate. alpha-Isopropylmalate + CoA <=> Acetyl-CoA + 3-Methyl-2-oxobutanoic acid + H2O (R01213, EC 2.3.3.13). Catalysed by 2-isopropylmalate synthase: leuA (G7067_09800).
* (R)-Lactate => Pyruvate. (R)-Lactate + 2 Ferricytochrome c <=> Pyruvate + 2 Ferrocytochrome c + 2 H+ (R00197, EC 1.1.2.4). Catalysed by D-lactate dehydrogenase (cytochrome): G7067_10550.
* Phosphoenolpyruvate => Pyruvate. Nucleoside triphosphate + Pyruvate <=> NDP + Phosphoenolpyruvate (R02320, EC 2.7.1.40). Catalysed by pyruvate kinase: pyk.
* (S)-Malate <=> Fumarate. (S)-Malate <=> Fumarate + H2O (R01082, EC 4.2.1.2). Catalysed by fumarate hydratase, class II: G7067_13480.
* Acetaldehyde <=> Acetate. Acetaldehyde + NAD+ + H2O <=> Acetate + NADH + H+ (R00710, EC 1.2.1.3). Catalysed by aldehyde dehydrogenase (NAD+): G7067_05070.
* Ethanol <=> Acetaldehyde. Ethanol + NAD+ <=> Acetaldehyde + NADH + H+ (R00754, EC 1.1.1.1). Catalysed by S-(hydroxymethyl)glutathione dehydrogenase / alcohol dehydrogenase: G7067_12750, G7067_07345, G7067_09520; alcohol dehydrogenase, propanol-preferring: adhP (G7067_07830), G7067_08725.

[Compounds on the reference map, across all species]
Pyruvate; Acetyl-CoA; Acetate; Oxaloacetate; Succinate; Formate; Thiamin diphosphate; Phosphoenolpyruvate; Malonyl-CoA; Acetaldehyde; Fumarate; (S)-Malate; (S)-Lactate; Acetyl phosphate; (R)-Lactate; Acetoacetyl-CoA; (S)-Lactaldehyde; Ethanol; Methylglyoxal; (R)-Lactaldehyde; (R)-2-Hydroxybutane-1,2,4-tricarboxylate; (R)-2-Ethylmalate; alpha-Isopropylmalate; Acetylenedicarboxylate; (R)-S-Lactoylglutathione; 2-Hydroxyethylenedicarboxylate; 2-(alpha-Hydroxyethyl)thiamine diphosphate; Acetyl adenylate; 2-Propylmalate; Enzyme N6-(lipoyl)lysine; Enzyme N6-(dihydrolipoyl)lysine; [Dihydrolipoyllysine-residue acetyltransferase] S-acetyldihydrolipoyllysine

[Modules complete in this genome]
* Phosphate acetyltransferase-acetate kinase pathway, acetyl-CoA => acetate (M00579)

[Related pathways]
* Glycolysis / Gluconeogenesis; Citrate cycle (TCA cycle); Fatty acid biosynthesis; Alanine, aspartate and glutamate metabolism; Glycine, serine and threonine metabolism; Valine, leucine and isoleucine biosynthesis; Lysine biosynthesis; Glyoxylate and dicarboxylate metabolism; Propanoate metabolism; Butanoate metabolism; Nicotinate and nicotinamide metabolism
